A KEGG organism pathway
Organism: Delftia lacustris (Prokaryotes > Bacteria > Betaproteobacteria > Delftia)
Genes are placed on KEGG's reference pathway by orthology. The organism may not use every step.

Reaction sequence 1 (genes listed for only part of it):
1. Pyruvate => (R)-2-Methylmalate. Reaction R07399. No gene is listed for this step.
2. (R)-2-Methylmalate <=> 2-Methylmaleate. (R)-2-Methylmalate <=> 2-Methylmaleate + H2O (R03896, EC 4.2.1.35). Catalysed by 3-isopropylmalate/(R)-2-methylmalate dehydratase large subunit: leuC (I6G47_29845); 3-isopropylmalate/(R)-2-methylmalate dehydratase small subunit: leuD (I6G47_29835).
3. 2-Methylmaleate <=> D-erythro-3-Methylmalate. 2-Methylmaleate + H2O <=> D-erythro-3-Methylmalate (R03898, EC 4.2.1.35). Catalysed by 3-isopropylmalate/(R)-2-methylmalate dehydratase large subunit: leuC; 3-isopropylmalate/(R)-2-methylmalate dehydratase small subunit: leuD.
4. D-erythro-3-Methylmalate <=> 2-Oxobutanoate. 2-Oxobutanoate + CO2 + NADH + H+ <=> D-erythro-3-Methylmalate + NAD+ (R00994, EC 1.1.1.85). Catalysed by 3-isopropylmalate dehydrogenase: leuB (I6G47_29830).

Further reactions:
  Pyruvate => Parapyruvate. Parapyruvate <=> 2 Pyruvate (R00008, EC 4.1.3.17). Catalysed by 4-hydroxy-4-methyl-2-oxoglutarate aldolase: ligK (I6G47_02120), I6G47_02980.
  Pyruvate => (S)-2-Acetolactate. (S)-2-Acetolactate + CO2 <=> 2 Pyruvate (R00226, EC 2.2.1.6). Catalysed by acetolactate synthase I/II/III large subunit: I6G47_12800, I6G47_19520, I6G47_19830, I6G47_31745; acetolactate synthase I/III small subunit: ilvN (I6G47_31750).
  Itaconate <=> Itaconyl-CoA. ATP + Itaconate + CoA <=> ADP + Orthophosphate + Itaconyl-CoA (R02404, EC 6.2.1.5). Catalysed by succinyl-CoA synthetase alpha subunit: sucD (I6G47_20285); succinyl-CoA synthetase beta subunit: sucC (I6G47_20280).
  Itaconyl-CoA <=> Itaconate. Succinyl-CoA + Itaconate <=> Succinate + Itaconyl-CoA (R02407, EC 2.8.3.-). Catalysed by itaconate CoA-transferase: I6G47_21760, I6G47_22715.
  (S)-2-Methylmalate <=> (3S)-Citramalyl-CoA. Succinyl-CoA + (S)-2-Methylmalate <=> Succinate + (3S)-Citramalyl-CoA (R03154, EC 2.8.3.22). Catalysed by itaconate CoA-transferase: I6G47_21760, I6G47_22715.

Compounds on the reference map, across all species:
Pyruvate; Acetyl-CoA; L-Glutamate; 2-Oxoglutarate; Acetate; Glyoxylate; Propanoyl-CoA; 2-Oxobutanoate; cis-Aconitate; Itaconate; Itaconyl-CoA; 4-Methylene-L-glutamate; (R)-Acetoin; (3S)-Citramalyl-CoA; 4-Methylene-L-glutamine; Mesaconate; 2-Methylmaleate; trans-Aconitate; (R)-2-Methylmalate; (S)-2-Methylmalate; 2-Hydroxyglutarate; Propanoyl phosphate; L-threo-3-Methylaspartate; (S)-2-Acetolactate; L-erythro-3-Methylmalyl-CoA; 2-Methylfumaryl-CoA; L-threo-3-Methylmalate; Methyloxaloacetate; D-threo-3-Methylmalate; D-erythro-3-Methylmalate; Parapyruvate; 4-Hydroxy-4-methylglutamate; 4-Methylene-2-oxoglutarate; 4-Methyl-L-glutamate; 2-Hydroxyparaconate

The pathway described above: C5-Branched dibasic acid metabolism - Delftia lacustris
KEGG pathway dla00660
Class: Metabolism > Carbohydrate metabolism

Related pathways:
  Glycolysis / Gluconeogenesis; Citrate cycle (TCA cycle); Alanine, aspartate and glutamate metabolism; Valine, leucine and isoleucine biosynthesis; Pyruvate metabolism; Propanoate metabolism; Nicotinate and nicotinamide metabolism
